BZIP25 targets
Arabidopsis thaliana, PlantRegMap

Transcription factor gene: AT3G54620

Targets from ChIP-seq or literature (1):
ERD5
